Lacto-N-neotetraose biosynthesis in Pandoraea horticolens

Class: Glycan metabolism. Proteins placed by automatic annotation (unreviewed entries).

Other members. Genes: PHO31112_03117 (A0A5E4W8H3)
